One subsystem of Streptomyces lividans TK24 (jmcamza/biotech-strains-gems), a genome-scale metabolic model of Streptomyces lividans TK24: 5 reactions and 8 genes.
The model file names no subsystems; reactions are grouped by the subsystem or pathway that their identifiers have in BiGG, VMH, KEGG or MetaCyc, so a group may be only a fragment of its pathway.

- Mycothiol (reduced) + Bimane => 2 H+ + Bimane conjugated mycothiol (mtb) in the cytosol. BMNMSHS, no gene assigned.
- ATP + L-Cysteine + 1D-myo-inositol 2-deoxy-D-glucopyranoside => AMP + 2 H+ + Diphosphate + Cys-1D-myo-inositol 2-deoxy-D-glucopyranoside in the cytosol. Cys-1D-myo-inositol 2-deoxy-D-glucopyranoside synthase, encoded by WP_003977162.1.
- Formyl-CoA + H2O => CoA + Formate + H+ in the cytosol. Formyl coa hydrolase (EC 3.1.2.10), encoded by WP_003977678.1.
- Hydrogen peroxide + Methanol => Formaldehyde + 2 H2O in the cytosol. Peroxidase (multiple substrates) (EC 1.11.1.7), encoded by WP_003978302.1.
- Formaldehyde + H2O + NAD+ => Formate + 2 H+ + NADH in the cytosol. Aldehyde dehydrogenase  formaldehyde  NAD (EC 1.2.1.46), encoded by WP_003974028.1 or WP_003974060.1 or WP_003975413.1 or WP_003978120.1 or WP_003978698.1.

Genes: WP_003974028.1, WP_003974060.1, WP_003975413.1, WP_003978120.1, WP_003978698.1, WP_003977162.1, WP_003977678.1, WP_003978302.1

Subsystem: Redox Metabolism